Organism: Fibrella aestuarina BUZ 2. Proteins placed by automatic annotation (unreviewed entries).

Sub-pathway: 7,8-diaminononanoate from 8-amino-7-oxononanoate (SAM route)
Step 1 of 1: adenosylmethionine--8-amino-7-oxononanoate transaminase (EC 2.6.1.62). Genes: bioA (FAES_0821, I0K3X9)
  (8S)-8-amino-7-oxononanoate + S-adenosyl-L-methionine = S-adenosyl-4-methylsulfanyl-2-oxobutanoate + (7R,8S)-7,8-diammoniononanoate [RHEA:16861]

Sub-pathway: biotin from 7,8-diaminononanoate
Step 1 of 2: dethiobiotin synthase (EC 6.3.3.3). Genes: bioD (FAES_0861, I0K419)
  (7R,8S)-7,8-diammoniononanoate + CO2 + ATP = (4R,5S)-dethiobiotin + ADP + phosphate + 3 H(+) [RHEA:15805]
  (7R,8S)-8-amino-7-(carboxyamino)nonanoate + ATP = (4R,5S)-dethiobiotin + ADP + phosphate + H(+) [RHEA:63684]
Step 2 of 2: biotin synthase (EC 2.8.1.6). Genes: bioB (FAES_2009, I0K7B5)
  (4R,5S)-dethiobiotin + (sulfur carrier)-SH + 2 reduced [2Fe-2S]-[ferredoxin] + 2 S-adenosyl-L-methionine = (sulfur carrier)-H + biotin + 2 5'-deoxyadenosine + 2 L-methionine + 2 oxidized [2Fe-2S]-[ferredoxin] [RHEA:22060]

Pathway: biotin biosynthesis (cofactor biosynthesis) in Fibrella aestuarina BUZ 2.
